MapMan bin: Cell cycle organisation > cell cycle control > regulation > MuvB/DREAM regulatory complexes > component TCX5/6
Species: Vanilla planifolia
Database: MapMan bin assignment (PLAZA 5.0)
Identifier: 13.1.2.1.3
Parent bin: Cell cycle organisation > cell cycle control > regulation > MuvB/DREAM regulatory complexes

Genes assigned to this bin (3):
- HPP92_020197
- HPP92_021509
- HPP92_021676
